L-histidine biosynthesis in Pandoraea sputorum

Class: Amino-acid biosynthesis. Proteins placed by automatic annotation (unreviewed entries).

Sub-pathway: L-histidine from 5-phospho-alpha-D-ribose 1-diphosphate
Step 1 of 9: ATP phosphoribosyltransferase (EC 2.4.2.17). Genes: hisG (SAMEA4530655_04717, A0A239SYB9)
  1-(5-phospho-beta-D-ribosyl)-ATP + diphosphate = 5-phospho-alpha-D-ribose 1-diphosphate + ATP [RHEA:18473]
Step 2 of 9: phosphoribosyl-ATP diphosphatase (EC 3.6.1.31). Genes: hisE (SAMEA4530655_04707, A0A239SYN8)
  1-(5-phospho-beta-D-ribosyl)-ATP + H2O = 1-(5-phospho-beta-D-ribosyl)-5'-AMP + diphosphate + H(+) [RHEA:22828]
Step 3 of 9: phosphoribosyl-AMP cyclohydrolase (EC 3.5.4.19); phosphoribosyl-ATP diphosphatase (EC 3.6.1.31). Genes: hisI (SAMEA4530655_04708, A0A239SWI0)
  1-(5-phospho-beta-D-ribosyl)-5'-AMP + H2O = 1-(5-phospho-beta-D-ribosyl)-5-[(5-phospho-beta-D-ribosylamino)methylideneamino]imidazole-4-carboxamide [RHEA:20049]
  1-(5-phospho-beta-D-ribosyl)-ATP + H2O = 1-(5-phospho-beta-D-ribosyl)-5'-AMP + diphosphate + H(+) [RHEA:22828]
Step 4 of 9: 1-(5-phosphoribosyl)-5-[(5-phosphoribosylamino)methylideneamino]imidazole-4-carboxamide isomerase (EC 5.3.1.16). Genes: hisA (SAMEA4530655_04710, A0A239SWS8)
  1-(5-phospho-beta-D-ribosyl)-5-[(5-phospho-beta-D-ribosylamino)methylideneamino]imidazole-4-carboxamide = 5-[(5-phospho-1-deoxy-D-ribulos-1-ylimino)methylamino]-1-(5-phospho-beta-D-ribosyl)imidazole-4-carboxamide [RHEA:15469]
Step 5 of 9: imidazole glycerol-phosphate synthase (EC 4.3.2.10). Genes: hisF (SAMEA4530655_04709, A0A239SW54)
  5-[(5-phospho-1-deoxy-D-ribulos-1-ylimino)methylamino]-1-(5-phospho-beta-D-ribosyl)imidazole-4-carboxamide + L-glutamine = D-erythro-1-(imidazol-4-yl)glycerol 3-phosphate + 5-amino-1-(5-phospho-beta-D-ribosyl)imidazole-4-carboxamide + L-glutamate + H(+) [RHEA:24793]
Step 5 of 9: imidazole glycerol-phosphate synthase (EC 4.3.2.10); glutaminase (EC 3.5.1.2). Genes: hisH1 (SAMEA4530655_04711, A0A239SW04)
  5-[(5-phospho-1-deoxy-D-ribulos-1-ylimino)methylamino]-1-(5-phospho-beta-D-ribosyl)imidazole-4-carboxamide + L-glutamine = D-erythro-1-(imidazol-4-yl)glycerol 3-phosphate + 5-amino-1-(5-phospho-beta-D-ribosyl)imidazole-4-carboxamide + L-glutamate + H(+) [RHEA:24793]
  L-glutamine + H2O = L-glutamate + NH4(+) [RHEA:15889]
Step 6 of 9: imidazoleglycerol-phosphate dehydratase (EC 4.2.1.19). Genes: hisB (SAMEA4530655_04713, A0A239SWT8)
  D-erythro-1-(imidazol-4-yl)glycerol 3-phosphate = 3-(imidazol-4-yl)-2-oxopropyl phosphate + H2O [RHEA:11040]
Step 7 of 9: histidinol-phosphate transaminase (EC 2.6.1.9). Genes: hisC (SAMEA4530655_02948, A0A239SKA4), hisC2 (SAMEA4530655_04714, A0A239SYB5)
  L-histidinol phosphate + 2-oxoglutarate = 3-(imidazol-4-yl)-2-oxopropyl phosphate + L-glutamate [RHEA:23744]
Step 8 of 9: histidinol-phosphatase (EC 3.1.3.15). Genes: hisN (SAMEA4530655_03311, A0A239SML2)
  L-histidinol phosphate + H2O = L-histidinol + phosphate [RHEA:14465]
Step 9 of 9: histidinol dehydrogenase (EC 1.1.1.23). Genes: hisD (SAMEA4530655_04716, A0A239SW40)
  L-histidinol + 2 NAD(+) + H2O = L-histidine + 2 NADH + 3 H(+) [RHEA:20641]

Not placed at a step:
Other members. Genes: hisZ (SAMEA4530655_02871, A0A239SK88)
